# Other glycan degradation - Abyssalbus ytuae
KEGG pathway fbm00511
Organism: Abyssalbus ytuae (Prokaryotes > Bacteria > Bacteroidota > Abyssalbus)
Derived from the reference map by orthology, which does not show that the pathway is active here.
Class: Metabolism > Glycan biosynthesis and metabolism

[Genes]
* MQE35_00830: DUF4981 domain-containing protein [K01190; EC 3.2.1.23]
* MQE35_04050: DUF4981 domain-containing protein [K01190; EC 3.2.1.23]
* MQE35_17800: DUF4982 domain-containing protein [K01190; EC 3.2.1.23]
* MQE35_13795: family 20 glycosylhydrolase [K12373; EC 3.2.1.52]
* MQE35_15690: beta-N-acetylhexosaminidase [K12373; EC 3.2.1.52]
* MQE35_02045: N(4)-(beta-N-acetylglucosaminyl)-L-asparaginase [K01444; EC 3.5.1.26]
* MQE35_12910: glycosyl hydrolase [K01201; EC 3.2.1.45]
